Organism: Corynebacterium canis. Proteins placed by automatic annotation (unreviewed entries).

Sub-pathway: D-alanine from L-alanine
Step 1 of 1: alanine racemase (EC 5.1.1.1). Genes: FRX94_10910 (A0A5C5UA25)
  L-alanine = D-alanine [RHEA:20249]

Pathway: D-alanine biosynthesis (amino-acid biosynthesis) in Corynebacterium canis.
